7-cyano-7-deazaguanine biosynthesis in Poriferisphaera corsica

Class: Purine metabolism. Proteins placed by automatic annotation (unreviewed entries).

Member: 6-carboxytetrahydropterin synthase (EC 4.1.2.50). Genes: KS4_31440 (A0A517YXX9), KS4_35180 (A0A517YZ02)
  7,8-dihydroneopterin 3'-triphosphate + H2O = 6-carboxy-5,6,7,8-tetrahydropterin + triphosphate + acetaldehyde + 2 H(+) [RHEA:27966]
Member: 7-carboxy-7-deazaguanine synthase (EC 4.3.99.3). Genes: queE (KS4_17650, A0A517YU40)
  6-carboxy-5,6,7,8-tetrahydropterin + H(+) = 7-carboxy-7-carbaguanine + NH4(+) [RHEA:27974]
Member: 7-cyano-7-deazaguanine synthase (EC 6.3.4.20). Genes: queC_2 (KS4_35430, A0A517YZ03)
  7-carboxy-7-carbaguanine + NH4(+) + 2 ATP = 7-cyano-7-carbaguanine + 2 AMP + 2 diphosphate + 2 H(+) [RHEA:27982]
